# Glycosphingolipid biosynthesis - globo and isoglobo series - Cryptococcus tetragattii
KEGG pathway cteg00603
Organism: Cryptococcus tetragattii (Eukaryotes > Fungi > Basidiomycetes > Tremellomycetes)
Genes are placed on KEGG's reference pathway by orthology. The organism may not use every step.
Class: Metabolism > Glycan biosynthesis and metabolism

Reactions
Globoside => Globotriaosylceramide. H2O + Globoside <=> N-Acetyl-D-galactosamine + Globotriaosylceramide (R05963, EC 3.2.1.52). Catalysed by hexosaminidase: I308_103650 (91990506).
